# Butanoate metabolism - Leptolinea sp. HRD-7
KEGG pathway lek00650
Organism: Leptolinea sp. HRD-7 (Prokaryotes > Bacteria > Chloroflexota > Leptolinea)
Derived from the reference map by orthology, which does not show that the pathway is active here.
Class: Metabolism > Carbohydrate metabolism

Reactions:
Acetyl-CoA <=> Acetoacetyl-CoA. 2 Acetyl-CoA <=> CoA + Acetoacetyl-CoA (R00238, EC 2.3.1.9). Catalysed by acetyl-CoA C-acetyltransferase: hrd7_28600, hrd7_08210.
Acetoacetyl-CoA + Acetyl-CoA => (S)-3-Hydroxy-3-methylglutaryl-CoA. (S)-3-Hydroxy-3-methylglutaryl-CoA + CoA <=> Acetyl-CoA + H2O + Acetoacetyl-CoA (R01978, EC 2.3.3.10). Catalysed by hydroxymethylglutaryl-CoA synthase: hrd7_08220.
Pyruvate => (S)-2-Acetolactate. (S)-2-Acetolactate + CO2 <=> 2 Pyruvate (R00226, EC 2.2.1.6). Catalysed by acetolactate synthase I/II/III large subunit: ilvB (hrd7_08720); acetolactate synthase I/III small subunit: hrd7_08710.
Pyruvate => Acetyl-CoA. 2 Reduced ferredoxin + Acetyl-CoA + CO2 + 2 H+ <=> 2 Oxidized ferredoxin + Pyruvate + CoA (R01196, EC 1.2.7.1, 1.2.7.11). Catalysed by 2-oxoglutarate/2-oxoacid ferredoxin oxidoreductase subunit alpha: hrd7_27320, hrd7_10980; 2-oxoglutarate/2-oxoacid ferredoxin oxidoreductase subunit beta: hrd7_27310, hrd7_10970; pyruvate-ferredoxin/flavodoxin oxidoreductase: hrd7_11410.
2-Hydroxyglutarate <=> 2-Hydroxyglutaryl-CoA. Acetyl-CoA + 2-Hydroxyglutarate <=> Acetate + 2-Hydroxyglutaryl-CoA (R04000, EC 2.8.3.12). Catalysed by glutaconate CoA-transferase, subunit A: hrd7_00290; glutaconate CoA-transferase, subunit B: gctB (hrd7_00300).
Glutaconyl-1-CoA => Crotonoyl-CoA. Glutaconyl-1-CoA <=> Crotonoyl-CoA + CO2 (R03028, EC 1.3.8.6, 7.2.4.5). Catalysed by carboxybiotin decarboxylase: hrd7_07180.
4-Hydroxybutanoic acid <=> 4-Hydroxybutyryl-CoA. 4-Hydroxybutanoic acid + Acetyl-CoA <=> 4-Hydroxybutyryl-CoA + Acetate (R05336, EC 2.8.3.-). Catalysed by 4-hydroxybutyrate CoA-transferase: hrd7_27290.
